Organism: Brassica napus
Source: PlantRegMap
Method: promoter motif matches that lie in conserved elements or pass the FunTFBS conservation filter

Targets with a functional binding site (FunTFBS) (141):
BnaAnng26730D BnaCnng60520D BnaA01g37190D BnaA06g08120D BnaA10g20050D BnaCnng30020D BnaC04g26710D BnaC03g21000D BnaA06g35500D BnaA04g20270D BnaA03g10770D BnaC01g08450D BnaCnng17720D BnaC04g44540D BnaC04g49810D BnaC01g03990D BnaC04g07230D BnaC04g25130D BnaA07g16170D BnaC08g31030D BnaC09g43840D BnaA03g18370D BnaC06g01480D BnaC04g02750D BnaC06g17250D
BnaA05g02710D BnaA07g00690D BnaC01g10100D BnaA08g11220D BnaC01g37480D BnaA09g19570D BNAA06G08900D BnaA05g06620D BnaA03g27020D BnaA07g22860D BnaC08g44180D BnaAnng22630D BnaA03g52830D BnaC09g47250D BnaC03g19460D BnaC03g07970D BnaC07g26260D BnaA07g26840D BnaA02g25110D BnaA06g18990D BnaAnng21280D BnaA10g17680D BnaC03g29340D BnaA06g01540D BnaC04g02550D
BnaC04g41290D BnaA04g22110D BnaC03g51350D BnaC07g00040D BnaA06g09970D BnaA06g31330D BnaC08g17020D BnaC03g20750D BnaA04g03250D BnaC06g05340D BnaA04g22120D BnaC09g52550D BnaA03g43160D BnaA01g18140D BnaCnng63080D BnaA10g00450D BnaA05g09200D BnaA10g22680D BnaA08g24220D BnaC03g03250D BnaA08g18800D BnaA03g17980D BnaA07g15390D BnaA03g16200D BnaA05g06990D
BnaC05g11590D BnaA03g07480D BnaA04g04420D BnaAnng16270D BnaC03g53020D BnaC05g09380D BnaA03g42630D BnaC06g23820D BnaA01g01880D BnaA03g17270D BnaC04g07240D BnaA04g20610D BnaA03g06200D BnaA05g23520D BnaC07g38790D BnaA08g24210D BnaC03g19040D BnaC01g00890D BnaC08g36960D BnaC08g17030D BnaC08g30880D BnaA05g22360D BnaC07g46250D BnaA07g00700D BnaC03g70950D
BnaC01g03010D BnaA01g23090D BnaA04g20290D BnaC03g70940D BnaC04g10630D BnaC05g00510D BnaA07g04640D BnaC05g37220D BnaA01g23970D BnaC09g47240D BnaUnng02290D BnaC03g32000D BnaA10g17670D BnaA08g23540D BnaA03g24730D BnaC03g21890D BnaC03g36650D BnaC04g51810D BnaA09g38900D BnaC09g41050D BNAA07G36570D BnaA08g28950D BnaC05g45800D BnaCnng57150D BnaA06g04150D
BnaAnng18240D BnaA03g10780D BnaA06g22360D BnaA09g10750D BnaC08g02230D BnaC07g45030D BnaC07g33730D BnaA06g30530D BnaC06g29910D BnaA02g05010D BnaC03g21010D BnaA03g31980D BnaC04g44530D BnaC01g21560D BnaC07g50000D BnaA09g49410D

Regulon: BnaC01g10420D targets
